Organism: Oryza brachyantha
Source: MapMan bin assignment (PLAZA 5.0)

Genes assigned to this bin (1):
- OB02G12790

MapMan bin: RNA processing > organelle machinery > RNA modification > rRNA methylation > rRNA methyltransferase (CMAL)
Identifier: 16.11.3.2.1
Parent bin: RNA processing > organelle machinery > RNA modification > rRNA methylation
